Organism: Actinoplanes digitatis. Proteins placed by automatic annotation (unreviewed entries).

Sub-pathway: S-methyl-5-thio-alpha-D-ribose 1-phosphate from S-methyl-5'-thioadenosine (phosphorylase route)
Step 1 of 1: S-methyl-5'-thioadenosine phosphorylase (EC 2.4.2.28). Genes: mtnP (BJ971_003617, A0A7W7HYK0)
  S-methyl-5'-thioadenosine + phosphate = 5-(methylsulfanyl)-alpha-D-ribose 1-phosphate + adenine [RHEA:11852]

Sub-pathway: L-methionine from S-methyl-5-thio-alpha-D-ribose 1-phosphate
Step 1 of 6: S-methyl-5-thioribose-1-phosphate isomerase (EC 5.3.1.23). Genes: mtnA (BJ971_003605, A0A7W7HYD0)
  5-(methylsulfanyl)-alpha-D-ribose 1-phosphate = 5-(methylsulfanyl)-D-ribulose 1-phosphate [RHEA:19989]

Pathway: L-methionine biosynthesis via salvage pathway (amino-acid biosynthesis) in Actinoplanes digitatis.
